N-Glycan biosynthesis - Nymphaea colorata (blue-petal water lily)
KEGG pathway ncol00510
Organism: Nymphaea colorata (blue-petal water lily) (Eukaryotes > Plants > Basal angiosperms > Water-lily family)
The steps and any description are KEGG's general ones. This genome's genes are matched to them by orthology.
Class: Metabolism > Glycan biosynthesis and metabolism

## N-glycan precursor biosynthesis (module M00055, complete in this genome)
Step 1: Dolichyl phosphate => N-Acetyl-D-glucosaminyldiphosphodolichol. UDP-N-acetyl-alpha-D-glucosamine + Dolichyl phosphate <=> UMP + N-Acetyl-D-glucosaminyldiphosphodolichol (R05969, EC 2.7.8.15). Catalysed by UDP-N-acetylglucosamine--dolichyl-phosphate N-acetylglucosaminephosphotransferase: 116249299.
Step 2: N-Acetyl-D-glucosaminyldiphosphodolichol => N,N'-Chitobiosyldiphosphodolichol. UDP-N-acetyl-D-glucosamine + N-Acetyl-D-glucosaminyldiphosphodolichol <=> UDP + N,N'-Chitobiosyldiphosphodolichol (R05970, EC 2.4.1.141). Catalysed by beta-1,4-N-acetylglucosaminyltransferase: 116256083, 116259304; beta-1,4-N-acetylglucosaminyltransferase: 116252692.
Step 3: N,N'-Chitobiosyldiphosphodolichol => (GlcNAc)2 (Man)1 (PP-Dol)1. GDP-D-mannose + N,N'-Chitobiosyldiphosphodolichol <=> GDP + G00003 (R05972, EC 2.4.1.142). Catalysed by beta-1,4-mannosyltransferase: 116263269.
Step 4: (GlcNAc)2 (Man)1 (PP-Dol)1 => (GlcNAc)2 (Man)2 (PP-Dol)1. GDP-D-mannose + G00003 <=> GDP + G00004 (R05973, EC 2.4.1.132). Catalysed by alpha-1,3/alpha-1,6-mannosyltransferase: 116247805.
Step 5: (GlcNAc)2 (Man)2 (PP-Dol)1 => (GlcNAc)2 (Man)3 (PP-Dol)1. GDP-D-mannose + G00004 <=> GDP + G00005 (R06238, EC 2.4.1.257). Catalysed by alpha-1,3/alpha-1,6-mannosyltransferase: 116247805.
Step 6: (GlcNAc)2 (Man)3 (PP-Dol)1 => (GlcNAc)2 (Man)4 (PP-Dol)1. G00005 + GDP-D-mannose <=> G10526 + GDP (R06127, EC 2.4.1.131). Catalysed by alpha-1,2-mannosyltransferase: 116246141.
Step 7: (GlcNAc)2 (Man)4 (PP-Dol)1 => (GlcNAc)2 (Man)5 (PP-Dol)1. G10526 + GDP-D-mannose <=> G00006 + GDP (R06128, EC 2.4.1.131). Catalysed by alpha-1,2-mannosyltransferase: 116246141.
Step 8: (GlcNAc)2 (Man)5 (PP-Dol)1 => (GlcNAc)2 (Man)6 (PP-Dol)1. Dolichyl phosphate D-mannose + G00006 <=> Dolichyl phosphate + G10595 (R06258, EC 2.4.1.258). Catalysed by alpha-1,3-mannosyltransferase: 116254698.
Step 9: (GlcNAc)2 (Man)6 (PP-Dol)1 => (GlcNAc)2 (Man)7 (PP-Dol)1. Dolichyl phosphate D-mannose + G10595 <=> Dolichyl phosphate + G10596 (R06259, EC 2.4.1.259). Catalysed by alpha-1,2-mannosyltransferase: 116267236.
Step 10: (GlcNAc)2 (Man)7 (PP-Dol)1 => (GlcNAc)2 (Man)8 (PP-Dol)1. Dolichyl phosphate D-mannose + G10596 <=> Dolichyl phosphate + G10597 (R06260, EC 2.4.1.260). Catalysed by alpha-1,6-mannosyltransferase: 116252677.
Step 11: (GlcNAc)2 (Man)8 (PP-Dol)1 => (GlcNAc)2 (Man)9 (PP-Dol)1. Dolichyl phosphate D-mannose + G10597 <=> Dolichyl phosphate + G00007 (R06261, EC 2.4.1.261). Catalysed by alpha-1,2-mannosyltransferase: 116267236.
Step 12: From the substrate of step 1: Dolichyl phosphate => Dolichyl beta-D-glucosyl phosphate. UDP-glucose + Dolichyl phosphate <=> UDP + Dolichyl beta-D-glucosyl phosphate (R01005, EC 2.4.1.117). Catalysed by dolichyl-phosphate beta-glucosyltransferase: 116254310.
Step 13: Dolichyl beta-D-glucosyl phosphate + (GlcNAc)2 (Man)9 (PP-Dol)1 => (Glc)1 (GlcNAc)2 (Man)9 (PP-Dol)1. Dolichyl D-glucosyl phosphate + G00007 <=> Dolichyl phosphate + G10598 (R06262, EC 2.4.1.267). Catalysed by alpha-1,3-glucosyltransferase: 116248901.
Step 14: (Glc)1 (GlcNAc)2 (Man)9 (PP-Dol)1 => (Glc)2 (GlcNAc)2 (Man)9 (PP-Dol)1. Dolichyl D-glucosyl phosphate + G10598 <=> Dolichyl phosphate + G10599 (R06263, EC 2.4.1.265). Catalysed by alpha-1,3-glucosyltransferase: 116266064.
Step 15: (Glc)2 (GlcNAc)2 (Man)9 (PP-Dol)1 => (Glc)3 (GlcNAc)2 (Man)9 (PP-Dol)1. Dolichyl D-glucosyl phosphate + G10599 <=> Dolichyl phosphate + G00008 (R06264, EC 2.4.1.256). Catalysed by alpha-1,2-glucosyltransferase: 116254944, 116268050.

## N-glycan precursor trimming (module M00073, complete in this genome)
Step 1: (Glc)3 (GlcNAc)2 (Man)9 (Asn)1 => (Glc)2 (GlcNAc)2 (Man)9 (Asn)1. H2O + G00009 <=> beta-D-Glucose + G00171 (R05979, EC 3.2.1.106). Catalysed by mannosyl-oligosaccharide glucosidase: 116248809.
Step 2: (Glc)2 (GlcNAc)2 (Man)9 (Asn)1 => (Glc)1 (GlcNAc)2 (Man)9 (Asn)1. H2O + G00171 <=> D-Glucose + G00010 (R05980, EC 3.2.1.207). Catalysed by mannosyl-oligosaccharide alpha-1,3-glucosidase: 116266576.
Step 3: (Glc)1 (GlcNAc)2 (Man)9 (Asn)1 => (GlcNAc)2 (Man)9 (Asn)1. H2O + G00010 <=> D-Glucose + G00011 (R05981, EC 3.2.1.207). Catalysed by mannosyl-oligosaccharide alpha-1,3-glucosidase: 116266576.
Step 4: (GlcNAc)2 (Man)9 (Asn)1 => (GlcNAc)2 (Man)8 (Asn)1. H2O + G00011 <=> D-Mannose + G10694 (R06722, EC 3.2.1.209). Catalysed by endoplasmic reticulum Man9GlcNAc2 1,2-alpha-mannosidase: 116247349.
Step 5: (GlcNAc)2 (Man)8 (Asn)1 => (GlcNAc)2 (Man)5 (Asn)1. G10694 + 3 H2O <=> G00012 + 3 D-Mannose (R12479, EC 3.2.1.113). Catalysed by mannosyl-oligosaccharide alpha-1,2-mannosidase: 116250698.

## Further reactions
- (GlcNAc)3 (Man)5 (Asn)1 => (GlcNAc)3 (Man)3 (Asn)1. G00013 + 2 H2O <=> G00014 + 2 alpha-D-Mannose (R05984, EC 3.2.1.114). Catalysed by alpha-mannosidase II: 116250575, 116258674.
- (GlcNAc)3 (Man)3 (Asn)1 => (GlcNAc)4 (Man)3 (Asn)1. UDP-N-acetyl-D-glucosamine + G00014 <=> UDP + G00015 (R05985, EC 2.4.1.143). Catalysed by alpha-1,6-mannosyl-glycoprotein beta-1,2-N-acetylglucosaminyltransferase: 116259217.
- (GlcNAc)4 (Man)3 (Asn)1 => (GlcNAc)5 (Man)3 (Asn)1. UDP-N-acetyl-D-glucosamine + G00015 <=> UDP + G00019 (R05986, EC 2.4.1.144). Catalysed by beta-1,4-mannosyl-glycoprotein beta-1,4-N-acetylglucosaminyltransferase: 116251399, 116267802, 116249268.
- (Glc)3 (GlcNAc)2 (Man)9 (PP-Dol)1 + Protein asparagine => Dolichyl diphosphate + (Glc)3 (GlcNAc)2 (Man)9 (Asn)1. Protein asparagine + G00008 <=> Dolichyl diphosphate + G00009 (R05976, EC 2.4.99.18). Catalysed by dolichyl-diphosphooligosaccharide---protein glycosyltransferase: 116256694, 116249201; dolichyl-diphosphooligosaccharide---protein glycosyltransferase subunit 1 (ribophorin I): 116266197, 116248135; dolichyl-diphosphooligosaccharide---protein glycosyltransferase subunit 2 (ribophorin II): 116247599; dolichyl-diphosphooligosaccharide---protein glycosyltransferase subunit DAD1/OST2: 116263904; dolichyl-diphosphooligosaccharide---protein glycosyltransferase subunit DDOST/WBP1: 116250173, 116268404; dolichyl-diphosphooligosaccharide---protein glycosyltransferase subunit MAGT1/TUSC3: 116247486; oligosaccharyltransferase complex subunit OSTC: 116250936; transmembrane protein 258: 116266436.
- Dolichol => Dolichyl phosphate. CTP + Dolichol <=> CDP + Dolichyl phosphate (R01018, EC 2.7.1.108). Catalysed by dolichol kinase: 116253640.
- GDP-mannose + Dolichyl phosphate => Dolichyl phosphate D-mannose. GDP-mannose + Dolichyl phosphate <=> GDP + Dolichyl phosphate D-mannose (R01009, EC 2.4.1.83). Catalysed by dolichol-phosphate mannosyltransferase: 116266220; dolichol phosphate-mannose biosynthesis regulatory protein: 116260230; dolichol-phosphate mannosyltransferase subunit 3: 116265013.
- (GlcNAc)2 (Man)5 (Asn)1 => (GlcNAc)3 (Man)5 (Asn)1. UDP-N-acetyl-D-glucosamine + G00012 <=> UDP + G00013 (R05983, EC 2.4.1.101). Catalysed by alpha-1,3-mannosyl-glycoprotein beta-1,2-N-acetylglucosaminyltransferase: 116260981.
- Dolichyl diphosphate => Dolichyl phosphate. Dolichyl diphosphate + H2O <=> Dolichyl phosphate + Orthophosphate (R01004, EC 3.6.1.43). Catalysed by dolichyldiphosphatase: 116254794, 116248810.
- Polyprenol => Dolichol. Dolichol + NADP+ <=> Polyprenol + NADPH + H+ (R12299, EC 1.3.1.94). Catalysed by 3-oxo-5-alpha-steroid 4-dehydrogenase 3 / polyprenol reductase: 116261532.
- ditrans,polycis-Polyprenal => Dolichal. Dolichal + NADP+ <=> ditrans,polycis-Polyprenal + NADPH + H+ (R13444, EC 1.3.1.94). Catalysed by 3-oxo-5-alpha-steroid 4-dehydrogenase 3 / polyprenol reductase: 116261532.

## Interactions and regulation (reference wiring, genes placed by orthology)
- 116247349 [MAN1B] is linked to 116250698 [MAN1A_C] (relation type not given).
- 116250698 [MAN1A_C] is linked to 116260981 [MGAT1] (relation type not given).

## Modules complete in this genome
- N-glycan precursor biosynthesis (M00055)
- N-glycosylation by oligosaccharyltransferase (M00072)
- N-glycan precursor trimming (M00073)
